Glycogen biosynthesis in Streptomyces azureus

Class: Glycan biosynthesis. Proteins placed by automatic annotation (unreviewed entries).

Member: glucose-1-phosphate adenylyltransferase (EC 2.7.7.27). Genes: glgC (SAZU_6646, A0A0K8PVM8)
  alpha-D-glucose 1-phosphate + ATP + H(+) = ADP-alpha-D-glucose + diphosphate [RHEA:12120]
Member: maltokinase (EC 2.7.1.175). Genes: SAZU_1068 (A0A0K8PEN5), SAZU_7456 (A0A0K8PYP8)
  D-maltose + ATP = alpha-maltose 1-phosphate + ADP + H(+) [RHEA:31915]
Other members. Genes: glgB (SAZU_1069, A0A0K8PEL3), glgB (SAZU_7455, A0A0K8PXZ4)
